AGORA2 Streptococcus sp I P16: Lysine metabolism
Organism: Streptococcus sp I P16
7 reactions and 5 genes.

- 2-Oxoglutarate + N6-Acetyl-LL-2,6-diaminoheptanedioate ⇌ N Acetyl L 2 amino 6 oxopimelate + L-glutamate in the cytosol. Acetyl-L,L-diaminopimelate aminotransferase (EC 2.6.1.-), encoded by 1156433.4.peg.1839.
- Water + N6-Acetyl-LL-2,6-diaminoheptanedioate → LL-2,6-Diaminoheptanedioate + Acetate in the cytosol. N-acetyl-L,L-diaminopimelate deacetylase irreversible, encoded by 1156433.4.peg.1670.
- LL-2,6-Diaminoheptanedioate ⇌ meso-2,6-Diaminoheptanedioate in the cytosol. diaminopimelate epimerase (EC 5.1.1.7), no gene assigned.
- meso-2,6-Diaminoheptanedioate + proton → Carbon dioxide + L-lysine in the cytosol. diaminopimelate decarboxylase (EC 4.1.1.20), encoded by 1156433.4.peg.1352.
- L-Aspartate 4-semialdehyde + Pyruvate → 2,3-Dihydrodipicolinate + 2 Water + proton in the cytosol. dihydrodipicolinate synthase (EC 4.3.3.7), encoded by 1156433.4.peg.779.
- 2,3-Dihydrodipicolinate + proton + Nicotinamide adenine dinucleotide phosphate - reduced → Nicotinamide adenine dinucleotide phosphate + 2,3,4,5-Tetrahydrodipicolinate in the cytosol. dihydrodipicolinate reductase (NADPH) (EC 1.3.1.26), encoded by 1156433.4.peg.871.
- L-2-Amino-6-oxopimelate → Water + proton + 2,3,4,5-Tetrahydrodipicolinate in the cytosol. L-2-Amino-6-oxopimelate conversion to 2,3,4,5-Tetrahydrodipicolinate (spontaneous), no gene assigned.

Genes: 1156433.4.peg.1839, 1156433.4.peg.1670, 1156433.4.peg.1352, 1156433.4.peg.871, 1156433.4.peg.779